Lipoate biosynthesis in Massilistercora timonensis Marseille-P3756

Genome GCF_900312975.1 (Clostridia); 1 of 3 orthologous groups present.

- LplA, Lipoate-protein ligase A (COG0095; EC 6.3.1.20): C9996_RS01140 (WP_106788323.1, 332 aa)
Not found in this genome: LipA (COG0320), LipB (COG0321)
